Multi-process regulation > calcium-dependent signalling > CBL-CIPK calcium sensor and kinase complex > CBL-dependent protein kinase (CIPK)
Setaria viridis, MapMan bin assignment (PLAZA 5.0)

Identifier: 27.7.6.2
Parent bin: Multi-process regulation > calcium-dependent signalling > CBL-CIPK calcium sensor and kinase complex

Genes assigned to this bin (31):
LOC117833407, LOC117835875, LOC117836905, LOC117838254, LOC117838630, LOC117842188, LOC117843068, LOC117843950, LOC117844884, LOC117846328, LOC117846929, LOC117847506, LOC117847863, LOC117849673, LOC117849967, LOC117852398, LOC117852976, LOC117855686, LOC117856033, LOC117856854, LOC117857705, LOC117858240, LOC117858243, LOC117858554, LOC117858599,
LOC117862013, LOC117863487, LOC117864034, LOC117866543, Sevir.2G037000, Sevir.3G210700
